Organism: Rattus norvegicus (translated from human by orthology)

Regulation collected from pathway and interaction resources:
A6J4J4 acts on [this gene product] [SPIKE; PMID 17525332]
Atr acts on [this gene product] [SPIKE; PMID 18077418]
Fbxw11 inhibits [this gene product] [SIGNOR; PMID 29179460]
Gsk3b inhibits [this gene product] [PhosphoSite, REACH, SIGNOR, Sparser, iPTMnet; PMID 29179460]
A0A0G2JSI8 regulates transcription of [this gene product] [HTRIdb; PMID 20610535]
Nr1i2 (Nuclear receptor subfamily 1 group I member 2) induces transcription of [this gene product] [HTRI, HTRIdb, DoRothEA confidence D; PMID 19129222]

Target: Zfp281
Identifier: Q5XI48